ATP synthase subunit a (mt:ATPase6, UniProt Q9MJC8)

Organism: Drosophila melanogaster

Function:
Mitochondrial membrane ATP synthase (F(1)F(0) ATP synthase or Complex V) produces ATP from ADP in the presence of a proton gradient across the membrane which is generated by electron transport complexes of the respiratory chain. F-type ATPases consist of two structural domains, F(1) - containing the extramembraneous catalytic core and F(0) - containing the membrane proton channel, linked together by a central stalk and a peripheral stalk. During catalysis, ATP synthesis in the catalytic domain of F(1) is coupled via a rotary mechanism of the central stalk subunits to proton translocation. Key component of the proton channel; it may play a direct role in the translocation of protons across the membrane.